AGORA2 Collinsella aerofaciens ERR2230087: Glyoxylate and dicarboxylate metabolism
Organism: Collinsella aerofaciens ERR2230087
3 reactions and 5 genes.

reaction | equation | compartment | EC | gene rule | PMID
GLXO1: Glyoxylate Oxidase | glyoxylate + H2O + NAD+ → 2 H+ + NADH + oxalate(2-) | cytosol | - | ERR2230087.contigs.RAST.CDS.311 or ERR2230087.contigs.RAST.CDS.328 | -
LCARS: lacaldehyde reductase (S-propane-1,2-diol forming) | H+ + (S)-lactaldehyde + NADH ⇌ (S)-propane-1,2-diol + NAD+ | cytosol | 1.1.1.77 | ERR2230087.contigs.RAST.CDS.612 | -
PGLYCP: Phosphoglycolate Phosphatase | 2-phosphonatoglycolate(3-) + H2O → glycolate + phosphate | cytosol | 3.1.3.18 | ERR2230087.contigs.RAST.CDS.539 or ERR2230087.contigs.RAST.CDS.1877 | -

Genes: ERR2230087.contigs.RAST.CDS.311, ERR2230087.contigs.RAST.CDS.328, ERR2230087.contigs.RAST.CDS.612, ERR2230087.contigs.RAST.CDS.539, ERR2230087.contigs.RAST.CDS.1877